One subsystem of Gut microbiome atlas model msp_0694, a genome-scale metabolic model of unclassified Parabacteroides (metagenomic species pangenome msp_0694): 155 reactions.
The model file names no subsystems; reactions are grouped by the subsystem or pathway that their identifiers have in BiGG, VMH, KEGG or MetaCyc, so a group may be only a fragment of its pathway.

- Cl- [boundary] ⇌ Cl- [cytosol]. t_Cl, no gene assigned.
- Sulfate [boundary] ⇌ Sulfate [cytosol]. t_Sulfate, no gene assigned.
- Cu2+ [boundary] ⇌ Cu2+ [cytosol]. t_Cu2+, no gene assigned.
- Mg [boundary] ⇌ Mg [cytosol]. t_Mg, no gene assigned.
- Ca2+ [boundary] ⇌ Ca2+ [cytosol]. t_Ca2+, no gene assigned.
- NH3 [boundary] ⇌ NH3 [cytosol]. t_NH3, no gene assigned.
- H2O [boundary] ⇌ H2O [cytosol]. t_H2O, no gene assigned.
- Biomass [boundary] ⇌ Biomass [cytosol]. t_Biomass, no gene assigned.
- D-Lactate [boundary] ⇌ D-Lactate [cytosol]. t_D-Lactate, no gene assigned.
- Ethanol [boundary] ⇌ Ethanol [cytosol]. t_Ethanol, no gene assigned.
- Formate [boundary] ⇌ Formate [cytosol]. t_Formate, no gene assigned.
- H2 [boundary] ⇌ H2 [cytosol]. t_H2, no gene assigned.
- L-Lactate [boundary] ⇌ L-Lactate [cytosol]. t_L-Lactate, no gene assigned.
- Phosphate [boundary] ⇌ Phosphate [cytosol]. t_Phosphate, no gene assigned.
- Propionate [boundary] ⇌ Propionate [cytosol]. t_Propionate, no gene assigned.
- O2 [boundary] ⇌ O2 [cytosol]. t_O2, no gene assigned.
- D-Glucose [boundary] ⇌ D-Glucose [cytosol]. t_D-Glucose, no gene assigned.
- CO2 [boundary] ⇌ CO2 [cytosol]. t_CO2, no gene assigned.
- Acetate [boundary] ⇌ Acetate [cytosol]. t_Acetate, no gene assigned.
- Succinate [boundary] ⇌ Succinate [cytosol]. t_Succinate, no gene assigned.
- H2S [boundary] ⇌ H2S [cytosol]. t_H2S, no gene assigned.
- Fe2+ [boundary] ⇌ Fe2+ [cytosol]. t_Fe2, no gene assigned.
- fe3 [boundary] ⇌ fe3 [cytosol]. t_fe3, no gene assigned.
- Acetaldehyde [boundary] ⇌ Acetaldehyde [cytosol]. t_Acetaldehyde, no gene assigned.
- Adenosine [boundary] ⇌ Adenosine [cytosol]. t_Adenosine, no gene assigned.
- AMP [boundary] ⇌ AMP [cytosol]. t_AMP, no gene assigned.
- Amylotriose [boundary] ⇌ Amylotriose [cytosol]. t_Amylotriose, no gene assigned.
- BIOT [boundary] ⇌ BIOT [cytosol]. t_BIOT, no gene assigned.
- Choline [boundary] ⇌ Choline [cytosol]. t_Choline, no gene assigned.
- Cytidine [boundary] ⇌ Cytidine [cytosol]. t_Cytidine, no gene assigned.
- Cytosine [boundary] ⇌ Cytosine [cytosol]. t_Cytosine, no gene assigned.
- D-Alanine [boundary] ⇌ D-Alanine [cytosol]. t_DAlanine, no gene assigned.
- Deoxyadenosine [boundary] ⇌ Deoxyadenosine [cytosol]. t_Deoxyadenosine, no gene assigned.
- Deoxycytidine [boundary] ⇌ Deoxycytidine [cytosol]. t_Deoxycytidine, no gene assigned.
- Deoxyguanosine [boundary] ⇌ Deoxyguanosine [cytosol]. t_Deoxyguanosine, no gene assigned.
- Deoxyinosine [boundary] ⇌ Deoxyinosine [cytosol]. t_Deoxyinosine, no gene assigned.
- Deoxyuridine [boundary] ⇌ Deoxyuridine [cytosol]. t_Deoxyuridine, no gene assigned.
- D-Ribose [boundary] ⇌ D-Ribose [cytosol]. t_DRibose, no gene assigned.
- D-Serine [boundary] ⇌ D-Serine [cytosol]. t_DSerine, no gene assigned.
- GLUM [boundary] ⇌ GLUM [cytosol]. t_GLUM, no gene assigned.
- Glycerol [boundary] ⇌ Glycerol [cytosol]. t_Glycerol, no gene assigned.
- GSH [boundary] ⇌ GSH [cytosol]. t_GSH, no gene assigned.
- Guanine [boundary] ⇌ Guanine [cytosol]. t_Guanine, no gene assigned.
- H2S2O3 [boundary] ⇌ H2S2O3 [cytosol]. t_H2S2O3, no gene assigned.
- Heme [boundary] ⇌ Heme [cytosol]. t_Heme, no gene assigned.
- Homocysteine [boundary] ⇌ Homocysteine [cytosol]. t_Homocysteine, no gene assigned.
- HYXN [boundary] ⇌ HYXN [cytosol]. t_HYXN, no gene assigned.
- Inosine [boundary] ⇌ Inosine [cytosol]. t_Inosine, no gene assigned.
- LACT [boundary] ⇌ LACT [cytosol]. t_LACT, no gene assigned.
- L-Alanine [boundary] ⇌ L-Alanine [cytosol]. t_LAlanine, no gene assigned.
- L-Arabinose [boundary] ⇌ L-Arabinose [cytosol]. t_LArabinose, no gene assigned.
- L-Arginine [boundary] ⇌ L-Arginine [cytosol]. t_LArginine, no gene assigned.
- L-Asparagine [boundary] ⇌ L-Asparagine [cytosol]. t_LAsparagine, no gene assigned.
- L-Aspartate [boundary] ⇌ L-Aspartate [cytosol]. t_LAspartate, no gene assigned.
- L-Cysteine [boundary] ⇌ L-Cysteine [cytosol]. t_LCysteine, no gene assigned.
- L-Glutamate [boundary] ⇌ L-Glutamate [cytosol]. t_LGlutamate, no gene assigned.
- L-Glutamine [boundary] ⇌ L-Glutamine [cytosol]. t_LGlutamine, no gene assigned.
- L-Histidine [boundary] ⇌ L-Histidine [cytosol]. t_LHistidine, no gene assigned.
- L-Inositol [boundary] ⇌ L-Inositol [cytosol]. t_LInositol, no gene assigned.
- L-Isoleucine [boundary] ⇌ L-Isoleucine [cytosol]. t_LIsoleucine, no gene assigned.
- L-Leucine [boundary] ⇌ L-Leucine [cytosol]. t_LLeucine, no gene assigned.
- L-Lysine [boundary] ⇌ L-Lysine [cytosol]. t_LLysine, no gene assigned.
- L-Methionine [boundary] ⇌ L-Methionine [cytosol]. t_LMethionine, no gene assigned.
- L-Phenylalanine [boundary] ⇌ L-Phenylalanine [cytosol]. t_LPhenylalanine, no gene assigned.
- L-Threonine [boundary] ⇌ L-Threonine [cytosol]. t_LThreonine, no gene assigned.
- L-Tryptophan [boundary] ⇌ L-Tryptophan [cytosol]. t_LTryptophan, no gene assigned.
- L-Tyrosine [boundary] ⇌ L-Tyrosine [cytosol]. t_LTyrosine, no gene assigned.
- L-Valine [boundary] ⇌ L-Valine [cytosol]. t_LValine, no gene assigned.
- Maltose [boundary] ⇌ Maltose [cytosol]. t_Maltose, no gene assigned.
- Niacin [boundary] ⇌ Niacin [cytosol]. t_Niacin, no gene assigned.
- Ornithine [boundary] ⇌ Ornithine [cytosol]. t_Ornithine, no gene assigned.
- PPi [boundary] ⇌ PPi [cytosol]. t_PPi, no gene assigned.
- XAN [boundary] ⇌ XAN [cytosol]. t_XAN, no gene assigned.
- 5'-Deoxyadenosine [boundary] ⇌ 5'-Deoxyadenosine [cytosol]. t_5Deoxyadenosine, no gene assigned.
- Acetoacetate [boundary] ⇌ Acetoacetate [cytosol]. t_Acetoacetate, no gene assigned.
- Calomide [boundary] ⇌ Calomide [cytosol]. t_Calomide, no gene assigned.
- Carnosine [boundary] ⇌ Carnosine [cytosol]. t_Carnosine, no gene assigned.
- Cbl [boundary] ⇌ Cbl [cytosol]. t_Cbl, no gene assigned.
- Cys-Gly [boundary] ⇌ Cys-Gly [cytosol]. t_CysGly, no gene assigned.
- Glycine [boundary] ⇌ Glycine [cytosol]. t_Glycine, no gene assigned.
- Glycolaldehyde [boundary] ⇌ Glycolaldehyde [cytosol]. t_Glycolaldehyde, no gene assigned.
- L-Proline [boundary] ⇌ L-Proline [cytosol]. t_LProline, no gene assigned.
- Maltohexaose [boundary] ⇌ Maltohexaose [cytosol]. t_Maltohexaose, no gene assigned.
- Methanol [boundary] ⇌ Methanol [cytosol]. t_Methanol, no gene assigned.
- N-Acetyl-D-glucosamine [boundary] ⇌ N-Acetyl-D-glucosamine [cytosol]. t_NAcetylDglucosamine, no gene assigned.
- Putrescine [boundary] ⇌ Putrescine [cytosol]. t_Putrescine, no gene assigned.
- Pyridoxal [boundary] ⇌ Pyridoxal [cytosol]. t_Pyridoxal, no gene assigned.
- Riboflavin [boundary] ⇌ Riboflavin [cytosol]. t_Riboflavin, no gene assigned.
- Sorbitol [boundary] ⇌ Sorbitol [cytosol]. t_Sorbitol, no gene assigned.
- Spermidine [boundary] ⇌ Spermidine [cytosol]. t_Spermidine, no gene assigned.
- Sucrose [boundary] ⇌ Sucrose [cytosol]. t_Sucrose, no gene assigned.
- Taurine [boundary] ⇌ Taurine [cytosol]. t_Taurine, no gene assigned.
- Thiamin [boundary] ⇌ Thiamin [cytosol]. t_Thiamin, no gene assigned.
- Thyminose [boundary] ⇌ Thyminose [cytosol]. t_Thyminose, no gene assigned.
- TRHL [boundary] ⇌ TRHL [cytosol]. t_TRHL, no gene assigned.
- Uracil [boundary] ⇌ Uracil [cytosol]. t_Uracil, no gene assigned.
- Uridine [boundary] ⇌ Uridine [cytosol]. t_Uridine, no gene assigned.
- Mn2+ [boundary] ⇌ Mn2+ [cytosol]. t_Mn2+, no gene assigned.
- Fumarate [boundary] ⇌ Fumarate [cytosol]. t_Fumarate, no gene assigned.
- Adenine [boundary] ⇌ Adenine [cytosol]. t_Adenine, no gene assigned.
- Nicotinamide [boundary] ⇌ Nicotinamide [cytosol]. t_Nicotinamide, no gene assigned.
- Co2+ [boundary] ⇌ Co2+ [cytosol]. t_Co2+, no gene assigned.
- D-Arabinose [boundary] ⇌ D-Arabinose [cytosol]. t_D-Arabinose, no gene assigned.
- D-Glutamate [boundary] ⇌ D-Glutamate [cytosol]. t_D-Glutamate, no gene assigned.
- Nitrate [boundary] ⇌ Nitrate [cytosol]. t_Nitrate, no gene assigned.
- Chorismate [boundary] ⇌ Chorismate [cytosol]. t_Chorismate, no gene assigned.
- Folate [boundary] ⇌ Folate [cytosol]. t_Folate, no gene assigned.
- N-Acetyl-D-mannosamine [boundary] ⇌ N-Acetyl-D-mannosamine [cytosol]. t_N-Acetyl-D-mannosamine, no gene assigned.
- Siroheme [boundary] ⇌ Siroheme [cytosol]. t_Siroheme, no gene assigned.
- Selenate [boundary] ⇌ Selenate [cytosol]. t_Selenate, no gene assigned.
- Menaquinone 7 [boundary] ⇌ Menaquinone 7 [cytosol]. t_Menaquinone 7, no gene assigned.
- NADH [cytosol] + 5 H+ [cytosol] + Menaquinone 7 [cytosol] → NAD [cytosol] + mql7 [cytosol] + 4 H+ [extracellularC]. NADH dehydrogenase (menaquinone-7 & 4 protons) (EC 1.6.5.3), no gene assigned.
- NADH [cytosol] + 3 H+ [cytosol] + Menaquinone 7 [cytosol] → NAD [cytosol] + mql7 [cytosol] + 2 H+ [extracellularC]. NADH dehydrogenase (Menaquinone 7 & 2 protons), no gene assigned.
- 2-Demethylmenaquinone 8 [boundary] ⇌ 2-Demethylmenaquinone 8 [cytosol]. t_2-Demethylmenaquinone 8, no gene assigned.
- NADH [cytosol] + 2-Demethylmenaquinone 8 [cytosol] + H+ [extracellularC] → NAD [cytosol] + 2-Demethylmenaquinol 8 [cytosol]. NADH dehydrogenase (demethylmenaquinone-8 & 3 protons) (periplasm) (EC 1.6.5.3), no gene assigned.
- NADH [cytosol] + 3.8 H+ [cytosol] + 2-Demethylmenaquinone 8 [cytosol] → NAD [cytosol] + 2-Demethylmenaquinol 8 [cytosol] + 2.8 H+ [extracellularC]. NADH dehydrogenase (demethylmenaquinone-8 & 2.8 protons) (EC 1.6.5.3), no gene assigned.
- Menaquinone 8 [boundary] ⇌ Menaquinone 8 [cytosol]. t_Menaquinone 8, no gene assigned.
- NADH [cytosol] + 4 H+ [cytosol] + Menaquinone 8 [cytosol] → NAD [cytosol] + Menaquinol 8 [cytosol] + 3 H+ [extracellularC]. NADH dehydrogenase (menaquinone-8 & 3 protons) (periplasm) (EC 1.6.5.3), no gene assigned.
- NADH [cytosol] + 3 H+ [cytosol] + Menaquinone 8 [cytosol] → NAD [cytosol] + Menaquinol 8 [cytosol] + 2 H+ [extracellularC]. NADH dehydrogenase (menaquinone-8 & 2 protons) (EC 1.6.5.3), no gene assigned.
- Ubiquinone-8 [boundary] ⇌ Ubiquinone-8 [cytosol]. t_Ubiquinone-8, no gene assigned.
- 2-Oxobutyrate [boundary] ⇌ 2-Oxobutyrate [cytosol]. t_2-Oxobutyrate, no gene assigned.
- 3MOP [boundary] ⇌ 3MOP [cytosol]. t_3MOP, no gene assigned.
- ABEE [boundary] ⇌ ABEE [cytosol]. t_ABEE, no gene assigned.
- Neu5Ac [boundary] ⇌ Neu5Ac [cytosol]. t_Neu5Ac, no gene assigned.
- Glycerol-3-phosphate [boundary] ⇌ Glycerol-3-phosphate [cytosol]. t_Glycerol-3-phosphate, no gene assigned.
- H+ [boundary] ⇌ H+ [cytosol]. t_H+, no gene assigned.
- indol [boundary] ⇌ indol [cytosol]. t_indol, no gene assigned.
- Nicotinamide ribonucleotide [boundary] ⇌ Nicotinamide ribonucleotide [cytosol]. t_Nicotinamide ribonucleotide, no gene assigned.
- PAN [boundary] ⇌ PAN [cytosol]. t_PAN, no gene assigned.
- Pyridoxal phosphate [boundary] ⇌ Pyridoxal phosphate [cytosol]. t_Pyridoxal phosphate, no gene assigned.
- Zn2+ [boundary] ⇌ Zn2+ [cytosol]. t_Zn2+, no gene assigned.
- 1,2-Diacyl-sn-glycerol dioctadecanoyl [boundary] ⇌ 1,2-Diacyl-sn-glycerol dioctadecanoyl [cytosol]. t_1,2-Diacyl-sn-glycerol dioctadecanoyl, no gene assigned.
- meso-2,6-Diaminopimelate [boundary] ⇌ meso-2,6-Diaminopimelate [cytosol]. t_meso-2,6-Diaminopimelate, no gene assigned.
- L-Serine [boundary] ⇌ L-Serine [cytosol]. t_L-Serine, no gene assigned.
- D-Fructose [boundary] ⇌ D-Fructose [cytosol]. t_D-Fructose, no gene assigned.
- D-Mannose [boundary] ⇌ D-Mannose [cytosol]. t_D-Mannose, no gene assigned.
- Cholesterol [boundary] ⇌ Cholesterol [cytosol]. t_Cholesterol, no gene assigned.
- L-Rhamnose [boundary] ⇌ L-Rhamnose [cytosol]. t_L-Rhamnose, no gene assigned.
- beta D-Galactose [boundary] ⇌ beta D-Galactose [cytosol]. t_beta D-Galactose, no gene assigned.
- L-Fucose [boundary] ⇌ L-Fucose [cytosol]. t_L-Fucose, no gene assigned.
- Arabinan [boundary] ⇌ Arabinan [cytosol]. t_Arabinan, no gene assigned.
- Starch [boundary] ⇌ Starch [cytosol]. t_Starch, no gene assigned.
- octanoate [boundary] ⇌ octanoate [cytosol]. t_octanoate, no gene assigned.
- Melibiose [boundary] ⇌ Melibiose [cytosol]. t_Melibiose, no gene assigned.
- Amylose [boundary] ⇌ Amylose [cytosol]. t_Amylose, no gene assigned.
- Melitose [boundary] ⇌ Melitose [cytosol]. t_Raffinose_Melitose, no gene assigned.
- Isovaleric acid [boundary] ⇌ Isovaleric acid [cytosol]. t_Isovaleric_acid, no gene assigned.
- H2O2 [boundary] ⇌ H2O2 [cytosol]. t_H2O2, no gene assigned.
- NO [boundary] ⇌ NO [cytosol]. t_Nitric_oxide, no gene assigned.
- NADH [cytosol] + 4 H+ [cytosol] + Ubiquinone-8 [cytosol] → NAD [cytosol] + Ubiquinol-8 [cytosol] + 3 H+ [extracellularC]. NADH dehydrogenase (ubiquinone-8 & 3 protons) (periplasm) (EC 1.6.5.3), no gene assigned.
- QH2 [cytosol] → Q [cytosol] + 2 H+ [extracellularC]. NADH:ubiquinone oxidoreductase (EC 1.6.5.3, 1.6.99.3), no gene assigned.
- NADH [cytosol] + 5 H+ [cytosol] + Ubiquinone-8 [cytosol] → NAD [cytosol] + Ubiquinol-8 [cytosol] + 4 H+ [extracellularC]. NADH dehydrogenase (ubiquinone-8 & 4 protons) (EC 1.6.5.3), no gene assigned.
- NADH [cytosol] + 5 H+ [cytosol] + methylmenaquinone 7 [cytosol] → NAD [cytosol] + methymenaquinol 7 [cytosol] + 4 H+ [extracellularC]. NADH dehydrogenase (methylmenaquinone-7 & 4 protons) (EC 1.6.5.3), no gene assigned.
- NADH [cytosol] + 4.5 H+ [cytosol] + Ubiquinone-8 [cytosol] → NAD [cytosol] + Ubiquinol-8 [cytosol] + 3.5 H+ [extracellularC]. NADH dehydrogenase (ubiquinone-8 & 3.5 protons) (EC 1.6.5.3), no gene assigned.
- Sulfite [boundary] ⇌ Sulfite [cytosol]. t_Sulfite, no gene assigned.

Subsystem: Transport